Organism: Oropetium thomaeum
Source: MapMan bin assignment (PLAZA 5.0)

Genes assigned to this bin (5):
Ot_Chr2_g05838, Ot_Chr4_gn35396, Ot_Chr5_g03523, Ot_Chr7_g22478, Ot_Chr9_g13890

MapMan bin: Cell wall organisation > hemicellulose > xyloglucan > biosynthesis > 1,4-beta-glucan synthase (CSLC)
Identifier: 21.2.1.1.1
Parent bin: Cell wall organisation > hemicellulose > xyloglucan > biosynthesis
